Pathway: Nicotinate and nicotinamide metabolism - Anaerococcus vaginalis
KEGG pathway avg00760
Organism: Anaerococcus vaginalis (Prokaryotes > Bacteria > other Bacillota > Anaerococcus)
The steps and any description are KEGG's general ones. This genome's genes are matched to them by orthology.
Class: Metabolism > Metabolism of cofactors and vitamins

## Reactions
* Nicotinate D-ribonucleotide <=> Deamino-NAD+. ATP + Nicotinate D-ribonucleotide <=> Diphosphate + Deamino-NAD+ (R03005, EC 2.7.7.18). Catalysed by nicotinate-nucleotide adenylyltransferase: nadD (I6H45_04770).
* Deamino-NAD+ => NAD+. ATP + Deamino-NAD+ + L-Glutamine + H2O <=> AMP + Diphosphate + NAD+ + L-Glutamate (R00257, EC 6.3.5.1). Catalysed by NAD+ synthase (glutamine-hydrolysing): nadE (I6H45_02395).
* Nicotinate D-ribonucleotide <=> Nicotinate. Nicotinate D-ribonucleotide + Diphosphate + ADP + Orthophosphate <=> Nicotinate + 5-Phospho-alpha-D-ribose 1-diphosphate + ATP + H2O + H+ (R01724, EC 6.3.4.21). Catalysed by nicotinate phosphoribosyltransferase: I6H45_00350.
* Nicotinate D-ribonucleoside <=> Nicotinate. Nicotinate D-ribonucleoside + Orthophosphate <=> Nicotinate + alpha-D-Ribose 1-phosphate + H+ (R02295, EC 2.4.2.1). Catalysed by purine-nucleoside phosphorylase: deoD (I6H45_04990).
* Nicotinamide => Nicotinate. Nicotinamide + H2O <=> Nicotinate + Ammonia (R01268, EC 3.5.1.19). Catalysed by nicotinamidase/pyrazinamidase: I6H45_07505.
* Nicotinamide D-ribonucleotide <=> NAD+. ATP + Nicotinamide D-ribonucleotide <=> Diphosphate + NAD+ (R00137, EC 2.7.7.18). Catalysed by nicotinate-nucleotide adenylyltransferase: nadD.
* NAD+ => NADP+. ATP + NAD+ <=> ADP + NADP+ (R00104, EC 2.7.1.23). Catalysed by NAD+ kinase: I6H45_04485.
* NAD+ => Nicotinamide. NAD+ + Histone N6-acetyl-L-lysine + H2O <=> Nicotinamide + Histone-L-lysine + O-Acetyl-ADP-ribose + H+ (R10633, EC 2.3.1.286). Catalysed by NAD-dependent protein deacetylase/lipoamidase: I6H45_01360.
* NAD+ => Nicotinamide. NAD+ + Protein N6-acetyl-L-lysine + H2O <=> Nicotinamide + Protein lysine + O-Acetyl-ADP-ribose + H+ (R10634, EC 2.3.1.286). Catalysed by NAD-dependent protein deacetylase/lipoamidase: I6H45_01360.
* Nicotinamide-beta-riboside <=> Nicotinamide. Nicotinamide-beta-riboside + Orthophosphate <=> Nicotinamide + alpha-D-Ribose 1-phosphate (R02294, EC 2.4.2.1). Catalysed by purine-nucleoside phosphorylase: deoD.
